# ONIVA03G34200 targets (part 4 of 6)

Organism: Oryza nivara
Source: PlantRegMap
Method: promoter scan with the factor's binding motif, no further support

Genes with the motif in their promoter, continued:
ONIVA05G08790 ONIVA05G08830 ONIVA05G08850 ONIVA05G08890 ONIVA05G08900 ONIVA05G08910 ONIVA05G08920 ONIVA05G08940 ONIVA05G08960 ONIVA05G09010 ONIVA05G09050 ONIVA05G09060 ONIVA05G09070 ONIVA05G09110 ONIVA05G09140 ONIVA05G09270 ONIVA05G09290 ONIVA05G09310 ONIVA05G09320 ONIVA05G09360 ONIVA05G09370 ONIVA05G09410 ONIVA05G09570 ONIVA05G09610 ONIVA05G09630
ONIVA05G09670 ONIVA05G09750 ONIVA05G09770 ONIVA05G09780 ONIVA05G09800 ONIVA05G09810 ONIVA05G09850 ONIVA05G09880 ONIVA05G09890 ONIVA05G09900 ONIVA05G09920 ONIVA05G09990 ONIVA05G10030 ONIVA05G10060 ONIVA05G10070 ONIVA05G10080 ONIVA05G10090 ONIVA05G10100 ONIVA05G10130 ONIVA05G10170 ONIVA05G10190 ONIVA05G10210 ONIVA05G10320 ONIVA05G10360 ONIVA05G10380
ONIVA05G10390 ONIVA05G10440 ONIVA05G10470 ONIVA05G10550 ONIVA05G10600 ONIVA05G10620 ONIVA05G10650 ONIVA05G10660 ONIVA05G10700 ONIVA05G10750 ONIVA05G10850 ONIVA05G10870 ONIVA05G10910 ONIVA05G10920 ONIVA05G10980 ONIVA05G11000 ONIVA05G11010 ONIVA05G11020 ONIVA05G11040 ONIVA05G11130 ONIVA05G11150 ONIVA05G11190 ONIVA05G11210 ONIVA05G11290 ONIVA05G11310
ONIVA05G11350 ONIVA05G11420 ONIVA05G11480 ONIVA05G11530 ONIVA05G11650 ONIVA05G11660 ONIVA05G11670 ONIVA05G11720 ONIVA05G11790 ONIVA05G11800 ONIVA05G11810 ONIVA05G11820 ONIVA05G11840 ONIVA05G11850 ONIVA05G11880 ONIVA05G11890 ONIVA05G11910 ONIVA05G11940 ONIVA05G11950 ONIVA05G12030 ONIVA05G12050 ONIVA05G12100 ONIVA05G12110 ONIVA05G12150 ONIVA05G12160
ONIVA05G12170 ONIVA05G12200 ONIVA05G12240 ONIVA05G12260 ONIVA05G12270 ONIVA05G12290 ONIVA05G12370 ONIVA05G12400 ONIVA05G12410 ONIVA05G12420 ONIVA05G12490 ONIVA05G12540 ONIVA05G12580 ONIVA05G12600 ONIVA05G12610 ONIVA05G12640 ONIVA05G12680 ONIVA05G12690 ONIVA05G12700 ONIVA05G12710 ONIVA05G12720 ONIVA05G12730 ONIVA05G12940 ONIVA05G12970 ONIVA05G13030
ONIVA05G13050 ONIVA05G13060 ONIVA05G13070 ONIVA05G13080 ONIVA05G13110 ONIVA05G13120 ONIVA05G13140 ONIVA05G13220 ONIVA05G13260 ONIVA05G13310 ONIVA05G13340 ONIVA05G13360 ONIVA05G13380 ONIVA05G13390 ONIVA05G13440 ONIVA05G13470 ONIVA05G13490 ONIVA05G13500 ONIVA05G13530 ONIVA05G13550 ONIVA05G13560 ONIVA05G13630 ONIVA05G13650 ONIVA05G13660 ONIVA05G13680
ONIVA05G13720 ONIVA05G13740 ONIVA05G13750 ONIVA05G13790 ONIVA05G13800 ONIVA05G13810 ONIVA05G13860 ONIVA05G13870 ONIVA05G13880 ONIVA05G13900 ONIVA05G13910 ONIVA05G13920 ONIVA05G13930 ONIVA05G13970 ONIVA05G14010 ONIVA05G14020 ONIVA05G14030 ONIVA05G14070 ONIVA05G14090 ONIVA05G14150 ONIVA05G14220 ONIVA05G14260 ONIVA05G14280 ONIVA05G14310 ONIVA05G14350
ONIVA05G14410 ONIVA05G14470 ONIVA05G14510 ONIVA05G14570 ONIVA05G14580 ONIVA05G14590 ONIVA05G14620 ONIVA05G14630 ONIVA05G14690 ONIVA05G14730 ONIVA05G14740 ONIVA05G14820 ONIVA05G14840 ONIVA05G14910 ONIVA05G14930 ONIVA05G14940 ONIVA05G14960 ONIVA05G14980 ONIVA05G15020 ONIVA05G15030 ONIVA05G15090 ONIVA05G15100 ONIVA05G15120 ONIVA05G15140 ONIVA05G15150
ONIVA05G15240 ONIVA05G15250 ONIVA05G15270 ONIVA05G15290 ONIVA05G15300 ONIVA05G15310 ONIVA05G15380 ONIVA05G15390 ONIVA05G15410 ONIVA05G15420 ONIVA05G15440 ONIVA05G15460 ONIVA05G15470 ONIVA05G15480 ONIVA05G15490 ONIVA05G15520 ONIVA05G15580 ONIVA05G15630 ONIVA05G15640 ONIVA05G15680 ONIVA05G15700 ONIVA05G15740 ONIVA05G15750 ONIVA05G15760 ONIVA05G15770
ONIVA05G15780 ONIVA05G15800 ONIVA05G15810 ONIVA05G15830 ONIVA05G15840 ONIVA05G15870 ONIVA05G15880 ONIVA05G15890 ONIVA05G15900 ONIVA05G16090 ONIVA05G16110 ONIVA05G16130 ONIVA05G16140 ONIVA05G16170 ONIVA05G16290 ONIVA05G16300 ONIVA05G16310 ONIVA05G16370 ONIVA05G16430 ONIVA05G16470 ONIVA05G16480 ONIVA05G16500 ONIVA05G16510 ONIVA05G16560 ONIVA05G16580
ONIVA05G16590 ONIVA05G16610 ONIVA05G16630 ONIVA05G16640 ONIVA05G16660 ONIVA05G16690 ONIVA05G16700 ONIVA05G16710 ONIVA05G16730 ONIVA05G16750 ONIVA05G16760 ONIVA05G16770 ONIVA05G16780 ONIVA05G16860 ONIVA05G16880 ONIVA05G16900 ONIVA05G16910 ONIVA05G16930 ONIVA05G17020 ONIVA05G17030 ONIVA05G17040 ONIVA05G17050 ONIVA05G17070 ONIVA05G17110 ONIVA05G17150
ONIVA05G17180 ONIVA05G17210 ONIVA05G17310 ONIVA05G17370 ONIVA05G17380 ONIVA05G17390 ONIVA05G17410 ONIVA05G17420 ONIVA05G17450 ONIVA05G17480 ONIVA05G17510 ONIVA05G17580 ONIVA05G17610 ONIVA05G17620 ONIVA05G17640 ONIVA05G17680 ONIVA05G17750 ONIVA05G17810 ONIVA05G17820 ONIVA05G17840 ONIVA05G17860 ONIVA05G17880 ONIVA05G17890 ONIVA05G17940 ONIVA05G17960
ONIVA05G18040 ONIVA05G18050 ONIVA05G18060 ONIVA05G18070 ONIVA05G18140 ONIVA05G18190 ONIVA05G18210 ONIVA05G18280 ONIVA05G18290 ONIVA05G18300 ONIVA05G18310 ONIVA05G18320 ONIVA05G18350 ONIVA05G18380 ONIVA05G18400 ONIVA05G18410 ONIVA05G18420 ONIVA05G18440 ONIVA05G18500 ONIVA05G18510 ONIVA05G18540 ONIVA05G18590 ONIVA05G18650 ONIVA05G18740 ONIVA05G18760
ONIVA05G18770 ONIVA05G18790 ONIVA05G18800 ONIVA05G18820 ONIVA05G18850 ONIVA05G18890 ONIVA05G18940 ONIVA05G18970 ONIVA05G19030 ONIVA05G19070 ONIVA05G19100 ONIVA05G19120 ONIVA05G19140 ONIVA05G19200 ONIVA05G19240 ONIVA05G19300 ONIVA05G19330 ONIVA05G19340 ONIVA05G19350 ONIVA05G19360 ONIVA05G19370 ONIVA05G19380 ONIVA05G19430 ONIVA05G19460 ONIVA05G19530
ONIVA05G19540 ONIVA05G19570 ONIVA05G19610 ONIVA05G19620 ONIVA05G19640 ONIVA05G19660 ONIVA05G19670 ONIVA05G19680 ONIVA05G19700 ONIVA05G19720 ONIVA05G19770 ONIVA05G19780 ONIVA05G19790 ONIVA05G19810 ONIVA05G19860 ONIVA05G19870 ONIVA05G19900 ONIVA05G19920 ONIVA05G19940 ONIVA05G19960 ONIVA05G20020 ONIVA05G20060 ONIVA05G20080 ONIVA05G20090 ONIVA05G20120
ONIVA05G20170 ONIVA05G20200 ONIVA05G20260 ONIVA05G20290 ONIVA05G20300 ONIVA05G20310 ONIVA05G20320 ONIVA05G20340 ONIVA05G20370 ONIVA05G20380 ONIVA05G20400 ONIVA05G20410 ONIVA05G20510 ONIVA05G20520 ONIVA05G20540 ONIVA05G20570 ONIVA05G20590 ONIVA05G20600 ONIVA05G20610 ONIVA05G20620 ONIVA05G20630 ONIVA05G20640 ONIVA05G20650 ONIVA05G20710 ONIVA05G20730
ONIVA05G20770 ONIVA05G20800 ONIVA05G20840 ONIVA05G20880 ONIVA05G20910 ONIVA05G20970 ONIVA05G20980 ONIVA05G20990 ONIVA05G21040 ONIVA05G21050 ONIVA05G21070 ONIVA05G21080 ONIVA05G21100 ONIVA05G21110 ONIVA05G21120 ONIVA05G21130 ONIVA05G21140 ONIVA05G21160 ONIVA05G21270 ONIVA05G21300 ONIVA05G21320 ONIVA05G21380 ONIVA05G21400 ONIVA05G21500 ONIVA05G21510
ONIVA05G21530 ONIVA05G21550 ONIVA05G21590 ONIVA05G21620 ONIVA05G21710 ONIVA05G21730 ONIVA05G21870 ONIVA05G21890 ONIVA05G21940 ONIVA05G21970 ONIVA05G21980 ONIVA05G22010 ONIVA05G22040 ONIVA05G22060 ONIVA05G22070 ONIVA05G22130 ONIVA05G22150 ONIVA05G22160 ONIVA05G22200 ONIVA05G22240 ONIVA05G22260 ONIVA05G22290 ONIVA05G22300 ONIVA05G22310 ONIVA05G22360
ONIVA05G22430 ONIVA05G22460 ONIVA05G22480 ONIVA05G22490 ONIVA05G22500 ONIVA05G22550 ONIVA05G22560 ONIVA05G22570 ONIVA05G22620 ONIVA05G22640 ONIVA05G22670 ONIVA05G22690 ONIVA05G22720 ONIVA05G22760 ONIVA05G22780 ONIVA05G22820 ONIVA05G22830 ONIVA05G22860 ONIVA05G22880 ONIVA05G22970 ONIVA05G23100 ONIVA05G23130 ONIVA05G23160 ONIVA05G23180 ONIVA05G23240
ONIVA05G23250 ONIVA05G23270 ONIVA05G23280 ONIVA05G23340 ONIVA05G23400 ONIVA05G23420 ONIVA05G23430 ONIVA05G23440 ONIVA05G23470 ONIVA05G23480 ONIVA05G23490 ONIVA05G23510 ONIVA05G23530 ONIVA05G23540 ONIVA05G23620 ONIVA05G23630 ONIVA05G23670 ONIVA05G23680 ONIVA05G23730 ONIVA05G23740 ONIVA05G23760 ONIVA05G23780 ONIVA05G23790 ONIVA05G23930 ONIVA05G23940
ONIVA05G23950 ONIVA05G23960 ONIVA05G23970 ONIVA05G23980 ONIVA05G23990 ONIVA05G24070 ONIVA05G24080 ONIVA05G24140 ONIVA05G24200 ONIVA05G24220 ONIVA05G24230 ONIVA05G24330 ONIVA05G24350 ONIVA05G24380 ONIVA05G24400 ONIVA05G24420 ONIVA05G24480 ONIVA05G24560 ONIVA05G24570 ONIVA05G24590 ONIVA05G24630 ONIVA05G24650 ONIVA05G24660 ONIVA05G24690 ONIVA05G24700
ONIVA05G24710 ONIVA05G24800 ONIVA05G24850 ONIVA05G24960 ONIVA05G24990 ONIVA05G25000 ONIVA05G25010 ONIVA05G25040 ONIVA05G25080 ONIVA05G25090 ONIVA05G25100 ONIVA05G25110 ONIVA05G25120 ONIVA05G25160 ONIVA05G25180 ONIVA05G25190 ONIVA05G25220 ONIVA05G25230 ONIVA05G25240 ONIVA05G25250 ONIVA05G25340 ONIVA05G25350 ONIVA05G25360 ONIVA05G25370 ONIVA05G25410
ONIVA05G25460 ONIVA05G25470 ONIVA05G25550 ONIVA05G25560 ONIVA05G25610 ONIVA05G25680 ONIVA05G25690 ONIVA05G25760 ONIVA05G25780 ONIVA05G25820 ONIVA05G25830 ONIVA05G25850 ONIVA05G25870 ONIVA05G25890 ONIVA05G25900 ONIVA05G25910 ONIVA05G25920 ONIVA05G25990 ONIVA05G26060 ONIVA05G26100 ONIVA05G26120 ONIVA05G26130 ONIVA05G26140 ONIVA05G26150 ONIVA05G26160
ONIVA05G26170 ONIVA05G26230 ONIVA05G26260 ONIVA05G26270 ONIVA05G26320 ONIVA05G26350 ONIVA05G26370 ONIVA05G26380 ONIVA05G26440 ONIVA05G26560 ONIVA05G26610 ONIVA05G26620 ONIVA05G26700 ONIVA05G26710 ONIVA05G26720 ONIVA05G26740 ONIVA05G26750 ONIVA05G26780 ONIVA05G26840 ONIVA05G26860 ONIVA05G26910 ONIVA05G26950 ONIVA05G27000 ONIVA05G27010 ONIVA05G27050
ONIVA05G27070 ONIVA05G27100 ONIVA05G27230 ONIVA05G27270 ONIVA05G27290 ONIVA05G27390 ONIVA05G27410 ONIVA05G27600 ONIVA05G27620 ONIVA05G27630 ONIVA05G27640 ONIVA05G27650 ONIVA05G27670 ONIVA05G27690 ONIVA05G27700 ONIVA05G27740 ONIVA05G27780 ONIVA05G27790 ONIVA05G27850 ONIVA05G27860 ONIVA05G27870 ONIVA05G27880 ONIVA05G27890 ONIVA05G27920 ONIVA05G27930
ONIVA05G27960 ONIVA05G27970 ONIVA05G27990 ONIVA05G28000 ONIVA05G28010 ONIVA05G28050 ONIVA05G28070 ONIVA05G28080 ONIVA05G28110 ONIVA05G28130 ONIVA05G28140 ONIVA05G28180 ONIVA05G28240 ONIVA05G28250 ONIVA05G28260 ONIVA05G28270 ONIVA05G28290 ONIVA05G28300 ONIVA05G28340 ONIVA05G28360 ONIVA05G28440 ONIVA05G28450 ONIVA05G28460 ONIVA05G28480 ONIVA05G28520
ONIVA05G28530 ONIVA05G28540 ONIVA05G28560 ONIVA05G28620 ONIVA05G28700 ONIVA05G28730 ONIVA05G28740 ONIVA05G28750 ONIVA05G28800 ONIVA05G28860 ONIVA05G28870 ONIVA05G28920 ONIVA05G28950 ONIVA05G28980 ONIVA05G29040 ONIVA05G29060 ONIVA05G29120 ONIVA05G29140 ONIVA05G29180 ONIVA05G29190 ONIVA05G29210 ONIVA05G29240 ONIVA05G29280 ONIVA05G29310 ONIVA05G29320
ONIVA05G29360 ONIVA05G29380 ONIVA05G29390 ONIVA05G29400 ONIVA05G29660 ONIVA05G29680 ONIVA05G29690 ONIVA05G29780 ONIVA05G29810 ONIVA05G29850 ONIVA05G29880 ONIVA05G29910 ONIVA05G29930 ONIVA05G29950 ONIVA05G29970 ONIVA05G29980 ONIVA05G30000 ONIVA05G30050 ONIVA05G30060 ONIVA05G30070 ONIVA05G30080 ONIVA05G30190 ONIVA05G30200 ONIVA05G30220 ONIVA05G30230
ONIVA05G30270 ONIVA06G00010 ONIVA06G00030 ONIVA06G00040 ONIVA06G00070 ONIVA06G00150 ONIVA06G00190 ONIVA06G00200 ONIVA06G00230 ONIVA06G00240 ONIVA06G00270 ONIVA06G00330 ONIVA06G00360 ONIVA06G00420 ONIVA06G00430 ONIVA06G00450 ONIVA06G00460 ONIVA06G00490 ONIVA06G00510 ONIVA06G00520 ONIVA06G00530 ONIVA06G00550 ONIVA06G00570 ONIVA06G00590 ONIVA06G00600
ONIVA06G00650 ONIVA06G00680 ONIVA06G00760 ONIVA06G00790 ONIVA06G00800 ONIVA06G00850 ONIVA06G00860 ONIVA06G00880 ONIVA06G00890 ONIVA06G00950 ONIVA06G00960 ONIVA06G00970 ONIVA06G01120 ONIVA06G01130 ONIVA06G01160 ONIVA06G01180 ONIVA06G01200 ONIVA06G01230 ONIVA06G01250 ONIVA06G01260 ONIVA06G01300 ONIVA06G01320 ONIVA06G01330 ONIVA06G01390 ONIVA06G01400
ONIVA06G01430 ONIVA06G01440 ONIVA06G01450 ONIVA06G01460 ONIVA06G01470 ONIVA06G01480 ONIVA06G01490 ONIVA06G01510 ONIVA06G01620 ONIVA06G01670 ONIVA06G01690 ONIVA06G01760 ONIVA06G01770 ONIVA06G01790 ONIVA06G01850 ONIVA06G01860 ONIVA06G01910 ONIVA06G01940 ONIVA06G01970 ONIVA06G01980 ONIVA06G02030 ONIVA06G02040 ONIVA06G02070 ONIVA06G02080 ONIVA06G02110
ONIVA06G02120 ONIVA06G02130 ONIVA06G02140 ONIVA06G02160 ONIVA06G02170 ONIVA06G02180 ONIVA06G02190 ONIVA06G02250 ONIVA06G02290 ONIVA06G02320 ONIVA06G02330 ONIVA06G02360 ONIVA06G02380 ONIVA06G02410 ONIVA06G02420 ONIVA06G02460 ONIVA06G02540 ONIVA06G02590 ONIVA06G02620 ONIVA06G02640 ONIVA06G02670 ONIVA06G02700 ONIVA06G02720 ONIVA06G02750 ONIVA06G02790
ONIVA06G02820 ONIVA06G02830 ONIVA06G02850 ONIVA06G02860 ONIVA06G02870 ONIVA06G02880 ONIVA06G02940 ONIVA06G02970 ONIVA06G02980 ONIVA06G03000 ONIVA06G03010 ONIVA06G03030 ONIVA06G03050 ONIVA06G03140 ONIVA06G03160 ONIVA06G03260 ONIVA06G03360 ONIVA06G03370 ONIVA06G03420 ONIVA06G03440 ONIVA06G03460 ONIVA06G03470 ONIVA06G03530 ONIVA06G03560 ONIVA06G03570
ONIVA06G03650 ONIVA06G03710 ONIVA06G03740 ONIVA06G03750 ONIVA06G03840 ONIVA06G03850 ONIVA06G03860 ONIVA06G03890 ONIVA06G03930 ONIVA06G03980 ONIVA06G03990 ONIVA06G04000 ONIVA06G04020 ONIVA06G04030 ONIVA06G04040 ONIVA06G04080 ONIVA06G04140 ONIVA06G04150 ONIVA06G04270 ONIVA06G04300 ONIVA06G04310 ONIVA06G04320 ONIVA06G04330 ONIVA06G04340 ONIVA06G04360
ONIVA06G04390 ONIVA06G04430 ONIVA06G04440 ONIVA06G04450 ONIVA06G04460 ONIVA06G04480 ONIVA06G04550 ONIVA06G04590 ONIVA06G04650 ONIVA06G04730 ONIVA06G04760 ONIVA06G04790 ONIVA06G04800 ONIVA06G04810 ONIVA06G04830 ONIVA06G04870 ONIVA06G04880 ONIVA06G04950 ONIVA06G04960 ONIVA06G04990 ONIVA06G05000 ONIVA06G05020 ONIVA06G05060 ONIVA06G05150 ONIVA06G05170
ONIVA06G05190 ONIVA06G05240 ONIVA06G05250 ONIVA06G05260 ONIVA06G05280 ONIVA06G05290 ONIVA06G05330 ONIVA06G05350 ONIVA06G05380 ONIVA06G05390 ONIVA06G05400 ONIVA06G05410 ONIVA06G05420 ONIVA06G05430 ONIVA06G05440 ONIVA06G05470 ONIVA06G05480 ONIVA06G05520 ONIVA06G05620 ONIVA06G05680 ONIVA06G05720 ONIVA06G05730 ONIVA06G05760 ONIVA06G05850 ONIVA06G05870
ONIVA06G05890 ONIVA06G05990 ONIVA06G06000 ONIVA06G06010 ONIVA06G06030 ONIVA06G06080 ONIVA06G06090 ONIVA06G06100 ONIVA06G06110 ONIVA06G06130 ONIVA06G06140 ONIVA06G06150 ONIVA06G06200 ONIVA06G06210 ONIVA06G06220 ONIVA06G06230 ONIVA06G06240 ONIVA06G06270 ONIVA06G06280 ONIVA06G06300 ONIVA06G06330 ONIVA06G06340 ONIVA06G06440 ONIVA06G06460 ONIVA06G06490
ONIVA06G06510 ONIVA06G06590 ONIVA06G06600 ONIVA06G06620 ONIVA06G06650 ONIVA06G06680 ONIVA06G06750 ONIVA06G06770 ONIVA06G06790 ONIVA06G06850 ONIVA06G06860 ONIVA06G06870 ONIVA06G06890 ONIVA06G06910 ONIVA06G06930 ONIVA06G06940 ONIVA06G06950 ONIVA06G07010 ONIVA06G07020 ONIVA06G07060 ONIVA06G07070 ONIVA06G07110 ONIVA06G07120 ONIVA06G07130 ONIVA06G07160
ONIVA06G07180 ONIVA06G07210 ONIVA06G07240 ONIVA06G07250 ONIVA06G07270 ONIVA06G07290 ONIVA06G07340 ONIVA06G07360 ONIVA06G07390 ONIVA06G07420 ONIVA06G07440 ONIVA06G07550 ONIVA06G07600 ONIVA06G07630 ONIVA06G07640 ONIVA06G07650 ONIVA06G07690 ONIVA06G07700 ONIVA06G07730 ONIVA06G07800 ONIVA06G07810 ONIVA06G07820 ONIVA06G07840 ONIVA06G07850 ONIVA06G07880
ONIVA06G07900 ONIVA06G07910 ONIVA06G07920 ONIVA06G07930 ONIVA06G07940 ONIVA06G07960 ONIVA06G07980 ONIVA06G08010 ONIVA06G08020 ONIVA06G08030 ONIVA06G08070 ONIVA06G08090 ONIVA06G08110 ONIVA06G08130 ONIVA06G08220 ONIVA06G08280 ONIVA06G08380 ONIVA06G08390 ONIVA06G08400 ONIVA06G08420 ONIVA06G08440 ONIVA06G08520 ONIVA06G08560 ONIVA06G08570 ONIVA06G08580
ONIVA06G08590 ONIVA06G08600 ONIVA06G08610 ONIVA06G08650 ONIVA06G08680 ONIVA06G08690 ONIVA06G08740 ONIVA06G08750 ONIVA06G08790 ONIVA06G08800 ONIVA06G08890 ONIVA06G08920 ONIVA06G08930 ONIVA06G09090 ONIVA06G09110 ONIVA06G09140 ONIVA06G09150 ONIVA06G09170 ONIVA06G09200 ONIVA06G09220 ONIVA06G09230 ONIVA06G09240 ONIVA06G09260 ONIVA06G09270 ONIVA06G09290
ONIVA06G09310 ONIVA06G09320 ONIVA06G09350 ONIVA06G09360 ONIVA06G09400 ONIVA06G09430 ONIVA06G09470 ONIVA06G09500 ONIVA06G09610 ONIVA06G09650 ONIVA06G09660 ONIVA06G09680 ONIVA06G09700 ONIVA06G09710 ONIVA06G09720 ONIVA06G09730 ONIVA06G09740 ONIVA06G09760 ONIVA06G09790 ONIVA06G09900 ONIVA06G09920 ONIVA06G09990 ONIVA06G10020 ONIVA06G10040 ONIVA06G10050
ONIVA06G10060 ONIVA06G10070 ONIVA06G10110 ONIVA06G10130 ONIVA06G10140 ONIVA06G10150 ONIVA06G10220 ONIVA06G10360 ONIVA06G10370 ONIVA06G10380 ONIVA06G10420 ONIVA06G10460 ONIVA06G10470 ONIVA06G10510 ONIVA06G10520 ONIVA06G10630 ONIVA06G10640 ONIVA06G10670 ONIVA06G10700 ONIVA06G10710 ONIVA06G10720 ONIVA06G10740 ONIVA06G10750 ONIVA06G10810 ONIVA06G10860
ONIVA06G10880 ONIVA06G10890 ONIVA06G10920 ONIVA06G10960 ONIVA06G11000 ONIVA06G11010 ONIVA06G11020 ONIVA06G11030 ONIVA06G11050 ONIVA06G11090 ONIVA06G11110 ONIVA06G11120 ONIVA06G11170 ONIVA06G11250 ONIVA06G11280 ONIVA06G11290 ONIVA06G11320 ONIVA06G11350 ONIVA06G11370 ONIVA06G11380 ONIVA06G11420 ONIVA06G11450 ONIVA06G11460 ONIVA06G11470 ONIVA06G11490
ONIVA06G11520 ONIVA06G11530 ONIVA06G11550 ONIVA06G11620 ONIVA06G11660 ONIVA06G11690 ONIVA06G11700 ONIVA06G11710 ONIVA06G11760 ONIVA06G11820 ONIVA06G11830 ONIVA06G11860 ONIVA06G11870 ONIVA06G11960 ONIVA06G11980 ONIVA06G11990 ONIVA06G12010 ONIVA06G12030 ONIVA06G12150 ONIVA06G12160 ONIVA06G12200 ONIVA06G12250 ONIVA06G12260 ONIVA06G12290 ONIVA06G12310
ONIVA06G12360 ONIVA06G12370 ONIVA06G12380 ONIVA06G12400 ONIVA06G12420 ONIVA06G12440 ONIVA06G12450 ONIVA06G12550 ONIVA06G12570 ONIVA06G12620 ONIVA06G12630 ONIVA06G12720 ONIVA06G12850 ONIVA06G12860 ONIVA06G12880 ONIVA06G12900 ONIVA06G12940 ONIVA06G12970 ONIVA06G13020 ONIVA06G13110 ONIVA06G13220 ONIVA06G13250 ONIVA06G13270 ONIVA06G13300 ONIVA06G13330
ONIVA06G13370 ONIVA06G13440 ONIVA06G13470 ONIVA06G13500 ONIVA06G13520 ONIVA06G13540 ONIVA06G13570 ONIVA06G13580 ONIVA06G13630 ONIVA06G13640 ONIVA06G13660 ONIVA06G13700 ONIVA06G13710 ONIVA06G13730 ONIVA06G13740 ONIVA06G13770 ONIVA06G13810 ONIVA06G13840 ONIVA06G13930 ONIVA06G13940 ONIVA06G13950 ONIVA06G13960 ONIVA06G13970 ONIVA06G13990 ONIVA06G14040
ONIVA06G14110 ONIVA06G14250 ONIVA06G14380 ONIVA06G14410 ONIVA06G14460 ONIVA06G14470 ONIVA06G14500 ONIVA06G14560 ONIVA06G14580 ONIVA06G14610 ONIVA06G14630 ONIVA06G14640 ONIVA06G14700 ONIVA06G14730 ONIVA06G14740 ONIVA06G14800 ONIVA06G14820 ONIVA06G14830 ONIVA06G14910 ONIVA06G14920 ONIVA06G14930 ONIVA06G14970 ONIVA06G15030 ONIVA06G15060 ONIVA06G15100
ONIVA06G15110 ONIVA06G15120 ONIVA06G15160 ONIVA06G15180 ONIVA06G15220 ONIVA06G15240 ONIVA06G15260 ONIVA06G15270 ONIVA06G15280 ONIVA06G15300 ONIVA06G15340 ONIVA06G15390 ONIVA06G15400 ONIVA06G15440 ONIVA06G15450 ONIVA06G15640 ONIVA06G15680 ONIVA06G15690 ONIVA06G15700 ONIVA06G15740 ONIVA06G15890 ONIVA06G15910 ONIVA06G15930 ONIVA06G15940 ONIVA06G15980
ONIVA06G16000 ONIVA06G16050 ONIVA06G16070 ONIVA06G16090 ONIVA06G16110 ONIVA06G16220 ONIVA06G16370 ONIVA06G16390 ONIVA06G16430 ONIVA06G16440 ONIVA06G16480 ONIVA06G16490 ONIVA06G16630 ONIVA06G16650 ONIVA06G16670 ONIVA06G16680 ONIVA06G16690 ONIVA06G16710 ONIVA06G16780 ONIVA06G16800 ONIVA06G16840 ONIVA06G16880 ONIVA06G16910 ONIVA06G16930 ONIVA06G16940
ONIVA06G17000 ONIVA06G17010 ONIVA06G17070 ONIVA06G17080 ONIVA06G17150 ONIVA06G17190 ONIVA06G17240 ONIVA06G17250 ONIVA06G17270 ONIVA06G17280 ONIVA06G17330 ONIVA06G17380 ONIVA06G17410 ONIVA06G17450 ONIVA06G17470 ONIVA06G17490 ONIVA06G17530 ONIVA06G17540 ONIVA06G17560 ONIVA06G17570 ONIVA06G17600 ONIVA06G17630 ONIVA06G17670 ONIVA06G17680 ONIVA06G17690
ONIVA06G17730 ONIVA06G17850 ONIVA06G17900 ONIVA06G17910 ONIVA06G17940 ONIVA06G17950 ONIVA06G17970 ONIVA06G17980 ONIVA06G17990 ONIVA06G18030 ONIVA06G18080 ONIVA06G18130 ONIVA06G18160 ONIVA06G18170 ONIVA06G18180 ONIVA06G18210 ONIVA06G18250 ONIVA06G18270 ONIVA06G18290 ONIVA06G18320 ONIVA06G18340 ONIVA06G18360 ONIVA06G18370 ONIVA06G18390 ONIVA06G18400
ONIVA06G18430 ONIVA06G18440 ONIVA06G18450 ONIVA06G18470 ONIVA06G18480 ONIVA06G18500 ONIVA06G18530 ONIVA06G18570 ONIVA06G18600 ONIVA06G18620 ONIVA06G18680 ONIVA06G18730 ONIVA06G18850 ONIVA06G18870 ONIVA06G18900 ONIVA06G18950 ONIVA06G19010 ONIVA06G19020 ONIVA06G19090 ONIVA06G19110 ONIVA06G19120 ONIVA06G19160 ONIVA06G19210 ONIVA06G19230 ONIVA06G19250
ONIVA06G19260 ONIVA06G19280 ONIVA06G19290 ONIVA06G19310 ONIVA06G19330 ONIVA06G19360 ONIVA06G19410 ONIVA06G19440 ONIVA06G19500 ONIVA06G19540 ONIVA06G19550 ONIVA06G19580 ONIVA06G19630 ONIVA06G19680 ONIVA06G19690 ONIVA06G19730 ONIVA06G19740 ONIVA06G19780 ONIVA06G19850 ONIVA06G19910 ONIVA06G19920 ONIVA06G19940 ONIVA06G19950 ONIVA06G20010 ONIVA06G20020
ONIVA06G20030 ONIVA06G20050 ONIVA06G20060 ONIVA06G20080 ONIVA06G20110 ONIVA06G20130 ONIVA06G20150 ONIVA06G20200 ONIVA06G20210 ONIVA06G20230 ONIVA06G20270 ONIVA06G20310 ONIVA06G20320 ONIVA06G20410 ONIVA06G20420 ONIVA06G20440 ONIVA06G20470 ONIVA06G20510 ONIVA06G20520 ONIVA06G20590 ONIVA06G20620 ONIVA06G20630 ONIVA06G20670 ONIVA06G20680 ONIVA06G20710
ONIVA06G20750 ONIVA06G20780 ONIVA06G20790 ONIVA06G20830 ONIVA06G20860 ONIVA06G20890 ONIVA06G20910 ONIVA06G20950 ONIVA06G20970 ONIVA06G21030 ONIVA06G21060 ONIVA06G21090 ONIVA06G21140 ONIVA06G21160 ONIVA06G21180 ONIVA06G21220 ONIVA06G21300 ONIVA06G21320 ONIVA06G21360 ONIVA06G21420 ONIVA06G21450 ONIVA06G21460 ONIVA06G21540 ONIVA06G21550 ONIVA06G21560
ONIVA06G21600 ONIVA06G21630 ONIVA06G21700 ONIVA06G21710 ONIVA06G21750 ONIVA06G21770 ONIVA06G21790 ONIVA06G21800 ONIVA06G21880 ONIVA06G21890 ONIVA06G21950 ONIVA06G22000 ONIVA06G22010 ONIVA06G22080 ONIVA06G22130 ONIVA06G22150 ONIVA06G22170 ONIVA06G22200 ONIVA06G22210 ONIVA06G22220 ONIVA06G22230 ONIVA06G22250 ONIVA06G22280 ONIVA06G22330 ONIVA06G22340
ONIVA06G22360 ONIVA06G22420 ONIVA06G22440 ONIVA06G22460 ONIVA06G22470 ONIVA06G22500 ONIVA06G22540 ONIVA06G22550 ONIVA06G22570 ONIVA06G22580 ONIVA06G22600 ONIVA06G22630 ONIVA06G22740 ONIVA06G22760 ONIVA06G22800 ONIVA06G22840 ONIVA06G22860 ONIVA06G22870 ONIVA06G22900 ONIVA06G22920 ONIVA06G22930 ONIVA06G23040 ONIVA06G23050 ONIVA06G23090 ONIVA06G23100
ONIVA06G23160 ONIVA06G23170 ONIVA06G23180 ONIVA06G23220 ONIVA06G23230 ONIVA06G23260 ONIVA06G23370 ONIVA06G23440 ONIVA06G23460 ONIVA06G23480 ONIVA06G23550 ONIVA06G23580 ONIVA06G23650 ONIVA06G23680 ONIVA06G23720 ONIVA06G23770 ONIVA06G23790 ONIVA06G23840 ONIVA06G23860 ONIVA06G23870 ONIVA06G23880 ONIVA06G23910 ONIVA06G23960 ONIVA06G23980 ONIVA06G24030
ONIVA06G24070 ONIVA06G24090 ONIVA06G24120 ONIVA06G24130 ONIVA06G24220 ONIVA06G24260 ONIVA06G24290 ONIVA06G24310 ONIVA06G24320 ONIVA06G24450 ONIVA06G24460 ONIVA06G24530 ONIVA06G24540 ONIVA06G24560 ONIVA06G24570 ONIVA06G24660 ONIVA06G24670 ONIVA06G24680 ONIVA06G24740 ONIVA06G24760 ONIVA06G24790 ONIVA06G24810 ONIVA06G24880 ONIVA06G24900 ONIVA06G24910
ONIVA06G24950 ONIVA06G24960 ONIVA06G24980 ONIVA06G25000 ONIVA06G25050 ONIVA06G25060 ONIVA06G25100 ONIVA06G25110 ONIVA06G25140 ONIVA06G25180 ONIVA06G25210 ONIVA06G25220 ONIVA06G25250 ONIVA06G25260 ONIVA06G25280 ONIVA06G25310 ONIVA06G25390 ONIVA06G25400 ONIVA06G25420 ONIVA06G25450 ONIVA06G25470 ONIVA06G25480 ONIVA06G25500 ONIVA06G25510 ONIVA06G25550
ONIVA06G25560 ONIVA06G25590 ONIVA06G25620 ONIVA06G25630 ONIVA06G25680 ONIVA06G25690 ONIVA06G25700 ONIVA06G25710 ONIVA06G25720 ONIVA06G25760 ONIVA06G25790 ONIVA06G25820 ONIVA06G25880 ONIVA06G25890 ONIVA06G25910 ONIVA06G25920 ONIVA06G25940 ONIVA06G25990 ONIVA06G26010 ONIVA06G26020 ONIVA06G26070 ONIVA06G26110 ONIVA06G26130 ONIVA06G26170 ONIVA06G26180
ONIVA06G26190 ONIVA06G26210 ONIVA06G26220 ONIVA06G26230 ONIVA06G26360 ONIVA06G26370 ONIVA06G26420 ONIVA06G26430 ONIVA06G26440 ONIVA06G26480 ONIVA06G26510 ONIVA06G26520 ONIVA06G26540 ONIVA06G26600 ONIVA06G26620 ONIVA06G26650 ONIVA06G26660 ONIVA06G26680 ONIVA06G26720 ONIVA06G26800 ONIVA06G26820 ONIVA06G26850 ONIVA06G26890 ONIVA06G26950 ONIVA06G27010
ONIVA06G27060 ONIVA06G27070 ONIVA06G27080 ONIVA06G27100 ONIVA06G27180 ONIVA06G27260 ONIVA06G27300 ONIVA06G27410 ONIVA06G27480 ONIVA06G27490 ONIVA06G27500 ONIVA06G27520 ONIVA06G27530 ONIVA06G27540 ONIVA06G27550 ONIVA06G27570 ONIVA06G27610 ONIVA06G27640 ONIVA06G27650 ONIVA06G27670 ONIVA06G27690 ONIVA06G27710 ONIVA06G27740 ONIVA06G27770 ONIVA06G27820
ONIVA06G27830 ONIVA06G27900 ONIVA06G27930 ONIVA06G27940 ONIVA06G27950 ONIVA06G27960 ONIVA06G28020 ONIVA06G28040 ONIVA06G28050 ONIVA06G28060 ONIVA06G28080 ONIVA06G28090 ONIVA06G28110 ONIVA06G28120 ONIVA06G28140 ONIVA06G28190 ONIVA06G28230 ONIVA06G28250 ONIVA06G28260 ONIVA06G28310 ONIVA06G28350 ONIVA06G28370 ONIVA06G28440 ONIVA06G28500 ONIVA06G28510
ONIVA06G28520 ONIVA06G28540 ONIVA06G28630 ONIVA06G28640 ONIVA06G28650 ONIVA06G28670 ONIVA06G28720 ONIVA06G28750 ONIVA06G28810 ONIVA06G28820 ONIVA06G28830 ONIVA06G28850 ONIVA06G28870 ONIVA06G28920 ONIVA06G28930 ONIVA06G28950 ONIVA06G28960 ONIVA06G29020 ONIVA06G29060 ONIVA06G29080 ONIVA06G29130 ONIVA06G29140 ONIVA06G29160 ONIVA06G29210 ONIVA06G29220
ONIVA06G29230 ONIVA06G29250 ONIVA06G29400 ONIVA06G29490 ONIVA06G29500 ONIVA06G29510 ONIVA06G29540 ONIVA06G29570 ONIVA06G29580 ONIVA06G29590 ONIVA06G29610 ONIVA06G29620 ONIVA06G29670 ONIVA06G29690 ONIVA06G29740 ONIVA06G29760 ONIVA06G29790 ONIVA06G29800 ONIVA06G29820 ONIVA06G29860 ONIVA06G29870 ONIVA06G29900 ONIVA06G29920 ONIVA06G29960 ONIVA06G30000
ONIVA06G30010 ONIVA06G30030 ONIVA06G30040 ONIVA06G30050 ONIVA06G30060 ONIVA06G30100 ONIVA06G30130 ONIVA06G30150 ONIVA06G30180 ONIVA06G30210 ONIVA06G30280 ONIVA06G30290 ONIVA06G30370 ONIVA06G30380 ONIVA06G30450 ONIVA06G30480 ONIVA06G30510 ONIVA06G30540 ONIVA06G30550 ONIVA06G30560 ONIVA06G30620 ONIVA06G30630 ONIVA06G30690 ONIVA06G30730 ONIVA06G30740
ONIVA06G30760 ONIVA06G30770 ONIVA06G30780 ONIVA06G30790 ONIVA06G30850 ONIVA06G30880 ONIVA06G30910 ONIVA06G30960 ONIVA06G31040 ONIVA06G31100 ONIVA06G31130 ONIVA06G31150 ONIVA06G31180 ONIVA06G31190 ONIVA06G31210 ONIVA06G31350 ONIVA06G31380 ONIVA06G31460 ONIVA06G31500 ONIVA06G31510 ONIVA06G31520 ONIVA06G31540 ONIVA07G00140 ONIVA07G00150 ONIVA07G00160
ONIVA07G00260 ONIVA07G00270 ONIVA07G00280 ONIVA07G00330 ONIVA07G00380 ONIVA07G00390 ONIVA07G00400 ONIVA07G00450 ONIVA07G00460 ONIVA07G00480 ONIVA07G00510 ONIVA07G00530 ONIVA07G00540 ONIVA07G00570 ONIVA07G00590 ONIVA07G00610 ONIVA07G00660 ONIVA07G00720 ONIVA07G00850 ONIVA07G00910 ONIVA07G00930 ONIVA07G00970 ONIVA07G00980 ONIVA07G00990 ONIVA07G01060
ONIVA07G01100 ONIVA07G01130 ONIVA07G01140 ONIVA07G01260 ONIVA07G01300 ONIVA07G01330 ONIVA07G01340 ONIVA07G01440 ONIVA07G01490 ONIVA07G01500 ONIVA07G01540 ONIVA07G01550 ONIVA07G01620 ONIVA07G01640 ONIVA07G01700 ONIVA07G01710 ONIVA07G01820 ONIVA07G01830 ONIVA07G01840 ONIVA07G01880 ONIVA07G01890 ONIVA07G01900 ONIVA07G01950 ONIVA07G01960 ONIVA07G02050
ONIVA07G02090 ONIVA07G02110 ONIVA07G02160 ONIVA07G02190 ONIVA07G02200 ONIVA07G02210 ONIVA07G02220 ONIVA07G02260 ONIVA07G02290 ONIVA07G02320 ONIVA07G02330 ONIVA07G02340 ONIVA07G02350 ONIVA07G02420 ONIVA07G02500 ONIVA07G02570 ONIVA07G02580 ONIVA07G02660 ONIVA07G02670 ONIVA07G02720 ONIVA07G02800 ONIVA07G02870 ONIVA07G02880 ONIVA07G02920 ONIVA07G02960
ONIVA07G02990 ONIVA07G03140 ONIVA07G03170 ONIVA07G03180 ONIVA07G03190 ONIVA07G03200 ONIVA07G03250 ONIVA07G03270 ONIVA07G03280 ONIVA07G03310 ONIVA07G03320 ONIVA07G03340 ONIVA07G03350 ONIVA07G03360 ONIVA07G03370 ONIVA07G03380 ONIVA07G03390 ONIVA07G03410 ONIVA07G03430 ONIVA07G03500 ONIVA07G03510 ONIVA07G03550 ONIVA07G03560 ONIVA07G03570 ONIVA07G03580
ONIVA07G03590 ONIVA07G03610 ONIVA07G03630 ONIVA07G03730 ONIVA07G03750 ONIVA07G03760 ONIVA07G03770 ONIVA07G03780 ONIVA07G03850 ONIVA07G03970 ONIVA07G03980 ONIVA07G03990 ONIVA07G04000 ONIVA07G04010 ONIVA07G04020 ONIVA07G04110 ONIVA07G04170 ONIVA07G04190 ONIVA07G04250 ONIVA07G04310 ONIVA07G04320 ONIVA07G04330 ONIVA07G04380 ONIVA07G04450 ONIVA07G04500
ONIVA07G04530 ONIVA07G04540 ONIVA07G04560 ONIVA07G04640 ONIVA07G04670 ONIVA07G04700 ONIVA07G04760 ONIVA07G04770 ONIVA07G04780 ONIVA07G04800 ONIVA07G04810 ONIVA07G04980 ONIVA07G05020 ONIVA07G05040 ONIVA07G05110 ONIVA07G05130 ONIVA07G05140 ONIVA07G05150 ONIVA07G05200 ONIVA07G05210 ONIVA07G05220 ONIVA07G05230 ONIVA07G05310 ONIVA07G05350 ONIVA07G05380
ONIVA07G05390 ONIVA07G05530 ONIVA07G05600 ONIVA07G05610 ONIVA07G05640 ONIVA07G05660 ONIVA07G05700 ONIVA07G05710 ONIVA07G05720 ONIVA07G05750 ONIVA07G05760 ONIVA07G05880 ONIVA07G05920 ONIVA07G05930 ONIVA07G05960 ONIVA07G05980 ONIVA07G06000 ONIVA07G06010 ONIVA07G06020 ONIVA07G06080 ONIVA07G06120 ONIVA07G06150 ONIVA07G06290 ONIVA07G06310 ONIVA07G06320
ONIVA07G06380 ONIVA07G06400 ONIVA07G06410 ONIVA07G06420 ONIVA07G06430 ONIVA07G06460 ONIVA07G06480 ONIVA07G06510 ONIVA07G06520 ONIVA07G06540 ONIVA07G06560 ONIVA07G06570 ONIVA07G06620 ONIVA07G06630 ONIVA07G06660 ONIVA07G06690 ONIVA07G06710 ONIVA07G06780 ONIVA07G06860 ONIVA07G06900 ONIVA07G06920 ONIVA07G06940 ONIVA07G06950 ONIVA07G06970 ONIVA07G06980
ONIVA07G07050 ONIVA07G07060 ONIVA07G07070 ONIVA07G07100 ONIVA07G07130 ONIVA07G07160 ONIVA07G07180 ONIVA07G07190 ONIVA07G07200 ONIVA07G07220 ONIVA07G07270 ONIVA07G07280 ONIVA07G07320 ONIVA07G07330 ONIVA07G07360 ONIVA07G07390 ONIVA07G07490 ONIVA07G07510 ONIVA07G07530 ONIVA07G07560 ONIVA07G07680 ONIVA07G07810 ONIVA07G07850 ONIVA07G07890 ONIVA07G07900
ONIVA07G07910 ONIVA07G07960 ONIVA07G08010 ONIVA07G08020 ONIVA07G08030 ONIVA07G08060 ONIVA07G08100 ONIVA07G08110 ONIVA07G08120 ONIVA07G08130 ONIVA07G08140 ONIVA07G08150 ONIVA07G08220 ONIVA07G08230 ONIVA07G08250 ONIVA07G08290 ONIVA07G08330 ONIVA07G08370 ONIVA07G08430 ONIVA07G08450 ONIVA07G08460 ONIVA07G08480 ONIVA07G08510 ONIVA07G08540 ONIVA07G08560
ONIVA07G08610 ONIVA07G08640 ONIVA07G08650 ONIVA07G08680 ONIVA07G08700 ONIVA07G08740 ONIVA07G08750 ONIVA07G08830 ONIVA07G09000 ONIVA07G09020 ONIVA07G09030 ONIVA07G09050 ONIVA07G09070 ONIVA07G09110 ONIVA07G09200 ONIVA07G09210 ONIVA07G09220 ONIVA07G09250 ONIVA07G09260 ONIVA07G09270 ONIVA07G09280 ONIVA07G09290 ONIVA07G09330 ONIVA07G09360 ONIVA07G09370
ONIVA07G09380 ONIVA07G09490 ONIVA07G09500 ONIVA07G09510 ONIVA07G09540 ONIVA07G09550 ONIVA07G09560 ONIVA07G09580 ONIVA07G09630 ONIVA07G09640 ONIVA07G09680 ONIVA07G09710 ONIVA07G09720 ONIVA07G09750 ONIVA07G09760 ONIVA07G09790 ONIVA07G09860 ONIVA07G09970 ONIVA07G10000 ONIVA07G10010 ONIVA07G10020 ONIVA07G10070 ONIVA07G10080 ONIVA07G10130 ONIVA07G10170
